Sphfalx0198s0025 targets (part 6 of 6)
Sphagnum fallax, PlantRegMap

Method: promoter scan with the factor's binding motif, no further support

Genes with the motif in their promoter, continued:
Sphfalx0034s0129, Sphfalx0094s0051, Sphfalx0136s0047, Sphfalx0033s0186, Sphfalx0156s0048, Sphfalx0008s0212, Sphfalx0111s0064, Sphfalx0102s0005, Sphfalx0000s0467, Sphfalx0032s0135, Sphfalx0103s0011, Sphfalx0082s0035, Sphfalx0012s0241, Sphfalx0026s0010, Sphfalx0088s0065, Sphfalx0068s0055, Sphfalx0004s0054, Sphfalx0001s0178, Sphfalx0000s0076, Sphfalx0110s0066, Sphfalx0012s0014, Sphfalx0143s0018, Sphfalx0210s0009, Sphfalx0292s0001, Sphfalx0022s0184,
Sphfalx0006s0026, Sphfalx0099s0044, Sphfalx0035s0075, Sphfalx0032s0060, Sphfalx0036s0129, Sphfalx0066s0105, Sphfalx0209s0027, Sphfalx0140s0009, Sphfalx0104s0012, Sphfalx0044s0084, Sphfalx0057s0091, Sphfalx0011s0039, Sphfalx0027s0039, Sphfalx0246s0020, Sphfalx0086s0006, Sphfalx0001s0037, Sphfalx0300s0012, Sphfalx0024s0069, Sphfalx0001s0153, Sphfalx0070s0044, Sphfalx0163s0022, Sphfalx0004s0040, Sphfalx0046s0074, Sphfalx0361s0007, Sphfalx0044s0145,
Sphfalx0037s0159, Sphfalx0231s0007, Sphfalx0215s0006, Sphfalx0272s0007, Sphfalx0033s0183, Sphfalx0004s0378, Sphfalx0011s0051, Sphfalx0126s0047, Sphfalx0010s0015, Sphfalx0263s0003, Sphfalx0186s0003, Sphfalx0012s0075, Sphfalx0325s0011, Sphfalx0017s0203, Sphfalx0022s0127, Sphfalx0050s0097, Sphfalx0343s0005, Sphfalx0208s0035, Sphfalx0118s0039, Sphfalx0018s0143, Sphfalx0000s0005, Sphfalx0031s0159, Sphfalx0041s0056, Sphfalx0096s0056, Sphfalx0000s0483,
Sphfalx0112s0014, Sphfalx0060s0098, Sphfalx0096s0085, Sphfalx0059s0082, Sphfalx0140s0057, Sphfalx0616s0002, Sphfalx0027s0078, Sphfalx0080s0080, Sphfalx0015s0029, Sphfalx0014s0095, Sphfalx0004s0027, Sphfalx0313s0003, Sphfalx0130s0017, Sphfalx0043s0131, Sphfalx0124s0024, Sphfalx0181s0003, Sphfalx0030s0036, Sphfalx0071s0010, Sphfalx0008s0159, Sphfalx0106s0016, Sphfalx0010s0101, Sphfalx0042s0133, Sphfalx0139s0024, Sphfalx0044s0055, Sphfalx0009s0164,
Sphfalx0079s0064, Sphfalx0117s0035, Sphfalx0084s0018, Sphfalx0092s0015, Sphfalx0008s0003, Sphfalx0166s0040, Sphfalx0201s0029, Sphfalx0023s0015, Sphfalx0038s0026, Sphfalx0058s0090, Sphfalx0052s0094, Sphfalx0031s0160, Sphfalx0201s0016, Sphfalx0211s0011, Sphfalx0272s0002, Sphfalx0001s0109, Sphfalx0193s0013, Sphfalx0067s0124, Sphfalx0279s0016, Sphfalx0010s0074, Sphfalx0023s0084, Sphfalx0040s0124, Sphfalx0015s0099, Sphfalx0023s0096, Sphfalx0075s0073,
Sphfalx0185s0011, Sphfalx0044s0110, Sphfalx0029s0172, Sphfalx0228s0030, Sphfalx0006s0221, Sphfalx0100s0007, Sphfalx0223s0024, Sphfalx0191s0004, Sphfalx0047s0115, Sphfalx0132s0034, Sphfalx0139s0019, Sphfalx0281s0004, Sphfalx0076s0068, Sphfalx0132s0029, Sphfalx0090s0006, Sphfalx0226s0012, Sphfalx0182s0024, Sphfalx0069s0056, Sphfalx0411s0003, Sphfalx0085s0019, Sphfalx0070s0091, Sphfalx0050s0081, Sphfalx0081s0054, Sphfalx0012s0036, Sphfalx0063s0034,
Sphfalx0016s0273, Sphfalx0033s0027, Sphfalx0162s0052, Sphfalx0002s0453, Sphfalx0038s0143, Sphfalx0501s0002, Sphfalx0003s0139, Sphfalx0002s0331, Sphfalx0002s0131, Sphfalx0047s0093, Sphfalx0021s0165, Sphfalx0089s0038, Sphfalx0034s0085, Sphfalx0095s0065, Sphfalx0023s0009, Sphfalx0228s0011, Sphfalx0111s0031, Sphfalx0004s0183, Sphfalx0012s0174, Sphfalx0087s0002, Sphfalx0041s0077, Sphfalx0018s0187, Sphfalx0006s0336, Sphfalx0216s0014, Sphfalx0007s0023,
Sphfalx0072s0026, Sphfalx0001s0217, Sphfalx0041s0059, Sphfalx0259s0009, Sphfalx0167s0032, Sphfalx0081s0094, Sphfalx0224s0029, Sphfalx0467s0002, Sphfalx0004s0371, Sphfalx0093s0004, Sphfalx0108s0064, Sphfalx0050s0019, Sphfalx0097s0056, Sphfalx0081s0057, Sphfalx0062s0138, Sphfalx0009s0193, Sphfalx0153s0019, Sphfalx0002s0095, Sphfalx0008s0206, Sphfalx0243s0016, Sphfalx0130s0063, Sphfalx0139s0044, Sphfalx0287s0019, Sphfalx0095s0047, Sphfalx0056s0099,
Sphfalx0008s0002, Sphfalx0009s0154, Sphfalx0076s0021, Sphfalx0000s0317, Sphfalx0012s0203, Sphfalx0055s0035, Sphfalx0204s0020, Sphfalx0055s0017, Sphfalx0097s0076, Sphfalx0004s0357, Sphfalx0116s0078, Sphfalx0036s0160, Sphfalx0088s0074, Sphfalx0035s0161, Sphfalx0009s0135, Sphfalx0219s0029, Sphfalx0006s0179, Sphfalx0305s0007, Sphfalx0098s0047, Sphfalx0126s0059, Sphfalx0076s0079, Sphfalx0005s0327, Sphfalx0254s0020, Sphfalx0214s0003, Sphfalx0067s0050,
Sphfalx0149s0031, Sphfalx0102s0087, Sphfalx0000s0099, Sphfalx0286s0003, Sphfalx0014s0008, Sphfalx0235s0022, Sphfalx0001s0081, Sphfalx0086s0010, Sphfalx0015s0041, Sphfalx0113s0077, Sphfalx0234s0016, Sphfalx0035s0017, Sphfalx0037s0018, Sphfalx0041s0044, Sphfalx0026s0034, Sphfalx0315s0002, Sphfalx0150s0046, Sphfalx0273s0011, Sphfalx0063s0091, Sphfalx0013s0139, Sphfalx0006s0178, Sphfalx0095s0068, Sphfalx0126s0063, Sphfalx0015s0064, Sphfalx0060s0059,
Sphfalx0017s0169, Sphfalx0044s0051, Sphfalx0168s0009, Sphfalx0065s0101, Sphfalx0172s0027, Sphfalx0007s0286, Sphfalx0051s0066, Sphfalx0189s0006, Sphfalx0161s0008, Sphfalx0004s0006, Sphfalx0026s0057, Sphfalx0067s0070, Sphfalx0361s0013, Sphfalx0231s0010, Sphfalx0227s0015, Sphfalx0148s0027, Sphfalx0286s0012, Sphfalx0011s0042, Sphfalx0201s0009, Sphfalx0054s0110, Sphfalx0090s0005, Sphfalx0454s0003, Sphfalx0120s0029, Sphfalx0082s0030, Sphfalx0058s0096,
Sphfalx0077s0094, Sphfalx0019s0113, Sphfalx0285s0002, Sphfalx0117s0027, Sphfalx0057s0071, Sphfalx0004s0207, Sphfalx0020s0166, Sphfalx0002s0192, Sphfalx0052s0076, Sphfalx0104s0095, Sphfalx0076s0041, Sphfalx0138s0033, Sphfalx0039s0047, Sphfalx0114s0007, Sphfalx0057s0008, Sphfalx0005s0298, Sphfalx0212s0030, Sphfalx0245s0023, Sphfalx0116s0054, Sphfalx0126s0061, Sphfalx0090s0008, Sphfalx0236s0003, Sphfalx0254s0010, Sphfalx0326s0007, Sphfalx0000s0700,
Sphfalx0049s0042, Sphfalx0027s0073, Sphfalx0105s0040, Sphfalx0003s0389, Sphfalx0116s0014, Sphfalx0000s0171, Sphfalx0029s0072, Sphfalx0034s0059, Sphfalx0032s0118, Sphfalx0025s0174, Sphfalx0045s0002, Sphfalx0119s0072, Sphfalx0001s0139, Sphfalx0000s0610, Sphfalx0003s0109, Sphfalx0000s0475, Sphfalx0000s0312, Sphfalx0009s0165, Sphfalx0287s0004, Sphfalx0037s0101, Sphfalx0012s0058, Sphfalx0065s0048, Sphfalx0003s0179, Sphfalx0037s0087, Sphfalx0020s0243,
Sphfalx0002s0236, Sphfalx0145s0039, Sphfalx0074s0044, Sphfalx0089s0028, Sphfalx0211s0021, Sphfalx0044s0103, Sphfalx0083s0052, Sphfalx0067s0029, Sphfalx0068s0090, Sphfalx0065s0133, Sphfalx1270s0001, Sphfalx0040s0062, Sphfalx0028s0177, Sphfalx0073s0039, Sphfalx0071s0093, Sphfalx0002s0121, Sphfalx0044s0027, Sphfalx0114s0039, Sphfalx0010s0077, Sphfalx0266s0001, Sphfalx0011s0096, Sphfalx0050s0098, Sphfalx0090s0022, Sphfalx0183s0012, Sphfalx0006s0306,
Sphfalx0081s0044, Sphfalx0097s0096, Sphfalx0080s0029, Sphfalx0090s0100, Sphfalx0128s0007, Sphfalx0018s0094, Sphfalx0025s0156, Sphfalx0163s0011, Sphfalx0287s0010, Sphfalx0062s0122, Sphfalx0034s0046, Sphfalx0131s0048, Sphfalx0221s0029, Sphfalx0317s0009, Sphfalx0007s0216, Sphfalx0153s0026, Sphfalx0008s0177, Sphfalx0015s0120, Sphfalx0025s0225, Sphfalx0051s0115, Sphfalx0142s0043, Sphfalx0154s0023, Sphfalx0093s0072, Sphfalx0005s0096, Sphfalx0293s0023,
Sphfalx0069s0002, Sphfalx0204s0016, Sphfalx0001s0385, Sphfalx0081s0074, Sphfalx0042s0117, Sphfalx0157s0024, Sphfalx0029s0141, Sphfalx0016s0237, Sphfalx0010s0128, Sphfalx0140s0042, Sphfalx0047s0042, Sphfalx0154s0031, Sphfalx0044s0073, Sphfalx0240s0008, Sphfalx0083s0021, Sphfalx0054s0080, Sphfalx0009s0229, Sphfalx0000s0028, Sphfalx0180s0026, Sphfalx0058s0080, Sphfalx0230s0003, Sphfalx0117s0011, Sphfalx0007s0194, Sphfalx0002s0219, Sphfalx0130s0005,
Sphfalx0092s0007, Sphfalx0175s0035, Sphfalx0302s0004, Sphfalx0113s0074, Sphfalx0056s0111, Sphfalx0142s0004, Sphfalx0003s0184, Sphfalx0043s0017, Sphfalx0000s0567, Sphfalx0006s0009, Sphfalx0010s0032, Sphfalx0103s0077, Sphfalx0149s0044, Sphfalx0032s0164, Sphfalx0033s0120, Sphfalx0034s0088, Sphfalx0000s0482, Sphfalx0026s0077, Sphfalx0110s0039, Sphfalx0024s0126, Sphfalx0020s0084, Sphfalx0051s0064, Sphfalx0134s0060, Sphfalx0209s0018, Sphfalx0192s0036,
Sphfalx0015s0006, Sphfalx0219s0003, Sphfalx0072s0076, Sphfalx0065s0106, Sphfalx0178s0016, Sphfalx0115s0022, Sphfalx0053s0141, Sphfalx0024s0044, Sphfalx0013s0015, Sphfalx0222s0016, Sphfalx0009s0297, Sphfalx0138s0051, Sphfalx0094s0041, Sphfalx0038s0065, Sphfalx0043s0004, Sphfalx0199s0041, Sphfalx0222s0017, Sphfalx0250s0016, Sphfalx0014s0227, Sphfalx0025s0178, Sphfalx0105s0057, Sphfalx0019s0013, Sphfalx0075s0067, Sphfalx0023s0110, Sphfalx0061s0004,
Sphfalx0088s0079, Sphfalx0026s0063, Sphfalx0016s0153, Sphfalx0037s0115, Sphfalx0035s0158, Sphfalx0000s0468, Sphfalx0009s0252, Sphfalx0180s0023, Sphfalx0013s0150, Sphfalx0116s0005, Sphfalx0105s0021, Sphfalx0101s0018, Sphfalx0005s0147, Sphfalx0071s0054, Sphfalx0075s0011, Sphfalx0025s0001, Sphfalx0193s0006, Sphfalx0000s0657, Sphfalx0063s0088, Sphfalx0016s0240, Sphfalx0037s0111, Sphfalx0045s0020, Sphfalx0199s0014, Sphfalx0179s0043, Sphfalx0021s0164,
Sphfalx0096s0036, Sphfalx0179s0016, Sphfalx0079s0015, Sphfalx0004s0008, Sphfalx0013s0262, Sphfalx0068s0024, Sphfalx0009s0218, Sphfalx0066s0024, Sphfalx0010s0147, Sphfalx0029s0026, Sphfalx0217s0009, Sphfalx0003s0107, Sphfalx0076s0013, Sphfalx0065s0128, Sphfalx0010s0213, Sphfalx0013s0074, Sphfalx0146s0054, Sphfalx0046s0054, Sphfalx0267s0004, Sphfalx0018s0102, Sphfalx0096s0090, Sphfalx0091s0078, Sphfalx0033s0108, Sphfalx0012s0187, Sphfalx0017s0178,
Sphfalx0014s0062, Sphfalx0002s0208, Sphfalx0041s0040, Sphfalx0119s0022, Sphfalx0000s0100, Sphfalx0017s0095, Sphfalx0003s0252, Sphfalx0161s0036, Sphfalx0110s0022, Sphfalx0061s0039, Sphfalx0212s0028, Sphfalx0108s0041, Sphfalx0009s0198, Sphfalx0002s0405, Sphfalx0053s0070, Sphfalx0239s0011, Sphfalx0062s0018, Sphfalx0001s0321, Sphfalx0067s0072, Sphfalx0307s0009, Sphfalx0002s0240, Sphfalx0011s0223, Sphfalx0084s0001, Sphfalx0047s0162, Sphfalx0073s0020,
Sphfalx0047s0149, Sphfalx0136s0056, Sphfalx0056s0086, Sphfalx0305s0013, Sphfalx0005s0130, Sphfalx0204s0012, Sphfalx0110s0018, Sphfalx0085s0028, Sphfalx0002s0382, Sphfalx0084s0059, Sphfalx0121s0033, Sphfalx0129s0014, Sphfalx0060s0041, Sphfalx0000s0031, Sphfalx0050s0051, Sphfalx0219s0017, Sphfalx0018s0032, Sphfalx0005s0157, Sphfalx0036s0072, Sphfalx0004s0134, Sphfalx0000s0702, Sphfalx0010s0123, Sphfalx0121s0045, Sphfalx0007s0189, Sphfalx0048s0019,
Sphfalx0039s0079, Sphfalx0276s0011, Sphfalx0017s0009, Sphfalx0085s0035, Sphfalx0183s0025, Sphfalx0152s0030, Sphfalx0012s0173, Sphfalx0022s0048, Sphfalx0003s0293, Sphfalx0002s0366, Sphfalx0018s0150, Sphfalx0059s0039, Sphfalx0090s0058, Sphfalx0244s0002, Sphfalx0064s0087, Sphfalx0054s0106, Sphfalx0108s0037, Sphfalx0179s0033, Sphfalx0152s0039, Sphfalx0064s0113, Sphfalx0254s0004, Sphfalx0029s0173, Sphfalx0348s0004, Sphfalx0064s0089, Sphfalx0119s0024,
Sphfalx0059s0071, Sphfalx0024s0153, Sphfalx0059s0090, Sphfalx0028s0170, Sphfalx0113s0046, Sphfalx0217s0039, Sphfalx0018s0178, Sphfalx0056s0049, Sphfalx0117s0063, Sphfalx0089s0060, Sphfalx0039s0082, Sphfalx0068s0038, Sphfalx0045s0080, Sphfalx0003s0059, Sphfalx0039s0087, Sphfalx0329s0008, Sphfalx0049s0138, Sphfalx0045s0086, Sphfalx0002s0274, Sphfalx0038s0096, Sphfalx0010s0228, Sphfalx0034s0030, Sphfalx0003s0007, Sphfalx0080s0016, Sphfalx0089s0042,
Sphfalx0003s0300, Sphfalx0035s0089, Sphfalx0022s0046, Sphfalx0098s0080, Sphfalx0065s0062, Sphfalx0036s0125, Sphfalx0151s0037, Sphfalx0116s0002, Sphfalx0061s0072, Sphfalx0013s0067, Sphfalx0002s0301, Sphfalx0004s0375, Sphfalx0048s0043, Sphfalx0089s0021, Sphfalx0377s0006, Sphfalx0092s0072, Sphfalx0063s0018, Sphfalx0098s0087, Sphfalx0003s0317, Sphfalx0138s0002, Sphfalx0101s0023, Sphfalx0014s0135, Sphfalx0154s0007, Sphfalx0329s0002, Sphfalx0119s0009,
Sphfalx0179s0006, Sphfalx0041s0113, Sphfalx0061s0028, Sphfalx0001s0302, Sphfalx0031s0073, Sphfalx0120s0054, Sphfalx0263s0001, Sphfalx0139s0011, Sphfalx0097s0079, Sphfalx0024s0179, Sphfalx0016s0030, Sphfalx0124s0012, Sphfalx0106s0067, Sphfalx0057s0014, Sphfalx0029s0023, Sphfalx0006s0068, Sphfalx0434s0003, Sphfalx0274s0007, Sphfalx0000s0470, Sphfalx0076s0071, Sphfalx0152s0045, Sphfalx0048s0030, Sphfalx0075s0079, Sphfalx0018s0020, Sphfalx0004s0007,
Sphfalx0150s0024, Sphfalx0098s0003, Sphfalx0164s0030, Sphfalx0086s0057, Sphfalx0064s0109, Sphfalx0091s0056, Sphfalx0004s0282, Sphfalx0006s0030, Sphfalx0082s0095, Sphfalx0104s0056, Sphfalx0236s0009, Sphfalx0027s0181, Sphfalx0000s0037, Sphfalx0313s0008, Sphfalx0001s0057, Sphfalx0043s0031, Sphfalx0098s0075, Sphfalx0065s0034, Sphfalx0021s0049, Sphfalx0007s0234, Sphfalx0059s0001, Sphfalx0013s0109, Sphfalx0088s0039, Sphfalx0039s0011, Sphfalx0045s0051,
Sphfalx0166s0020, Sphfalx0220s0033, Sphfalx0056s0014, Sphfalx0117s0010, Sphfalx0018s0021, Sphfalx0015s0265, Sphfalx0043s0148, Sphfalx0242s0019, Sphfalx0078s0081, Sphfalx0047s0067, Sphfalx0105s0059, Sphfalx0006s0162, Sphfalx0208s0034, Sphfalx0157s0036, Sphfalx0180s0025, Sphfalx0011s0158, Sphfalx0076s0082, Sphfalx0287s0017, Sphfalx0181s0027, Sphfalx0313s0002, Sphfalx0006s0061, Sphfalx0139s0023, Sphfalx0048s0006, Sphfalx0034s0168, Sphfalx0000s0017,
Sphfalx0079s0012, Sphfalx0044s0133, Sphfalx0042s0127, Sphfalx0124s0050, Sphfalx0198s0009, Sphfalx0016s0202, Sphfalx0013s0154, Sphfalx0038s0083, Sphfalx0083s0005, Sphfalx0028s0148, Sphfalx0005s0192, Sphfalx0138s0045, Sphfalx0022s0151, Sphfalx0100s0062, Sphfalx0181s0004, Sphfalx0018s0097, Sphfalx0027s0154, Sphfalx0013s0068, Sphfalx0106s0050, Sphfalx0205s0030, Sphfalx0129s0002, Sphfalx0000s0026, Sphfalx0121s0046, Sphfalx0000s0522, Sphfalx0113s0022,
Sphfalx0085s0014, Sphfalx0005s0020, Sphfalx0052s0109, Sphfalx0014s0130, Sphfalx0087s0064, Sphfalx0102s0080, Sphfalx0102s0048, Sphfalx0000s0066, Sphfalx0096s0067, Sphfalx0042s0039, Sphfalx0045s0049, Sphfalx0001s0184, Sphfalx0000s0034, Sphfalx0066s0051, Sphfalx0051s0053, Sphfalx0027s0045, Sphfalx0026s0046, Sphfalx0029s0195, Sphfalx0220s0002, Sphfalx0002s0383, Sphfalx0015s0055, Sphfalx0005s0076, Sphfalx0078s0007, Sphfalx0101s0048, Sphfalx0000s0494,
Sphfalx0055s0020, Sphfalx0070s0067, Sphfalx0109s0050, Sphfalx0114s0019, Sphfalx0113s0038, Sphfalx0273s0003, Sphfalx0228s0019, Sphfalx0266s0016, Sphfalx0044s0005, Sphfalx0072s0097, Sphfalx0029s0030, Sphfalx0007s0300, Sphfalx0080s0095, Sphfalx0069s0011, Sphfalx0000s0315, Sphfalx0066s0079, Sphfalx0036s0066, Sphfalx0028s0154, Sphfalx0018s0051, Sphfalx0106s0010, Sphfalx0006s0346, Sphfalx0292s0004, Sphfalx0082s0042, Sphfalx0001s0261, Sphfalx0102s0062,
Sphfalx0025s0191, Sphfalx0138s0019, Sphfalx0260s0006, Sphfalx0030s0176, Sphfalx0279s0005, Sphfalx0343s0002, Sphfalx0007s0057, Sphfalx0040s0006, Sphfalx0151s0046, Sphfalx0238s0021, Sphfalx0062s0120, Sphfalx0002s0345, Sphfalx0082s0094, Sphfalx0030s0090, Sphfalx0142s0038, Sphfalx0348s0008, Sphfalx0019s0181, Sphfalx0216s0019, Sphfalx0011s0177, Sphfalx0162s0008, Sphfalx0014s0255, Sphfalx0033s0076, Sphfalx0034s0116, Sphfalx0165s0008, Sphfalx0025s0185,
Sphfalx0001s0197, Sphfalx0003s0068, Sphfalx0068s0099, Sphfalx0124s0015, Sphfalx0164s0011, Sphfalx0042s0100, Sphfalx0254s0006, Sphfalx0010s0117, Sphfalx0095s0028, Sphfalx0042s0092, Sphfalx0042s0056, Sphfalx0181s0041, Sphfalx0075s0075, Sphfalx0180s0005, Sphfalx0086s0053, Sphfalx0008s0169, Sphfalx0144s0026, Sphfalx0021s0024, Sphfalx0004s0294, Sphfalx0138s0029, Sphfalx0016s0077, Sphfalx0030s0162, Sphfalx0040s0102, Sphfalx0073s0029, Sphfalx0000s0219,
Sphfalx0005s0036, Sphfalx0017s0083, Sphfalx0319s0009, Sphfalx0075s0094, Sphfalx0072s0003, Sphfalx0217s0033, Sphfalx0007s0191, Sphfalx0149s0065, Sphfalx0170s0004, Sphfalx0009s0220, Sphfalx0033s0160, Sphfalx0003s0326, Sphfalx0010s0107, Sphfalx0013s0108, Sphfalx0043s0112, Sphfalx0140s0034, Sphfalx0014s0262, Sphfalx0126s0030, Sphfalx0029s0193, Sphfalx0002s0437, Sphfalx0028s0142, Sphfalx0015s0180, Sphfalx0065s0070, Sphfalx0181s0030, Sphfalx0041s0050,
Sphfalx0279s0017, Sphfalx0026s0151, Sphfalx0072s0070, Sphfalx0072s0099, Sphfalx0006s0304, Sphfalx0218s0011, Sphfalx0071s0016, Sphfalx0085s0089, Sphfalx0044s0136, Sphfalx0006s0260, Sphfalx0195s0001, Sphfalx0032s0066, Sphfalx0056s0012, Sphfalx0273s0023, Sphfalx0142s0027, Sphfalx0077s0056, Sphfalx0166s0042, Sphfalx0009s0272, Sphfalx0232s0011, Sphfalx0000s0409, Sphfalx0003s0027, Sphfalx0325s0010, Sphfalx0202s0014, Sphfalx0110s0004, Sphfalx0006s0220,
Sphfalx0007s0205, Sphfalx0012s0122, Sphfalx0027s0089, Sphfalx0055s0097, Sphfalx0003s0325, Sphfalx0030s0030, Sphfalx0047s0057, Sphfalx0052s0080, Sphfalx0064s0064, Sphfalx0094s0067, Sphfalx0088s0006, Sphfalx0014s0187, Sphfalx0144s0030, Sphfalx0082s0105, Sphfalx0006s0292, Sphfalx0072s0033, Sphfalx0032s0170, Sphfalx0094s0035, Sphfalx0057s0016, Sphfalx0041s0022, Sphfalx0005s0153, Sphfalx0038s0039, Sphfalx0066s0103, Sphfalx0006s0199, Sphfalx0064s0077,
Sphfalx0149s0060, Sphfalx0016s0090, Sphfalx0173s0043, Sphfalx0022s0073, Sphfalx0124s0032, Sphfalx0019s0068, Sphfalx0256s0009, Sphfalx0085s0053, Sphfalx0041s0094, Sphfalx0044s0052, Sphfalx0176s0043, Sphfalx0244s0012, Sphfalx0072s0030, Sphfalx0011s0147, Sphfalx0095s0077, Sphfalx0006s0373, Sphfalx0076s0069, Sphfalx0001s0188, Sphfalx0149s0037, Sphfalx0066s0025, Sphfalx0006s0124, Sphfalx0009s0273, Sphfalx0003s0069, Sphfalx0088s0023, Sphfalx0064s0126,
Sphfalx0014s0168, Sphfalx0070s0022, Sphfalx0016s0179, Sphfalx0021s0010, Sphfalx0088s0092, Sphfalx0120s0068, Sphfalx0036s0011, Sphfalx0087s0011, Sphfalx0005s0211, Sphfalx0117s0020, Sphfalx0037s0057, Sphfalx0048s0060, Sphfalx0009s0277, Sphfalx0029s0070, Sphfalx0032s0138, Sphfalx0085s0043, Sphfalx0030s0089, Sphfalx0043s0079, Sphfalx0057s0099, Sphfalx0088s0073, Sphfalx0158s0030, Sphfalx0016s0071, Sphfalx0049s0123, Sphfalx0035s0077, Sphfalx0014s0181,
Sphfalx0281s0021, Sphfalx0018s0184, Sphfalx0034s0107, Sphfalx0110s0048, Sphfalx0099s0023, Sphfalx0096s0061, Sphfalx0037s0119, Sphfalx0033s0156, Sphfalx0120s0018, Sphfalx0139s0063, Sphfalx0006s0134, Sphfalx0184s0019, Sphfalx0044s0007, Sphfalx0323s0009, Sphfalx0048s0042, Sphfalx0016s0083, Sphfalx0263s0021, Sphfalx0025s0065, Sphfalx0000s0153, Sphfalx0049s0019, Sphfalx0062s0027, Sphfalx0111s0046, Sphfalx0023s0077, Sphfalx0020s0009, Sphfalx0174s0017,
Sphfalx0072s0050, Sphfalx0114s0003, Sphfalx0095s0072, Sphfalx0066s0056, Sphfalx0079s0072, Sphfalx0170s0005, Sphfalx0231s0006, Sphfalx0144s0033, Sphfalx0264s0010, Sphfalx0000s0142, Sphfalx0050s0108, Sphfalx0000s0392, Sphfalx0031s0115, Sphfalx0007s0083, Sphfalx0055s0116, Sphfalx0166s0014, Sphfalx0047s0022, Sphfalx0011s0189, Sphfalx0005s0149, Sphfalx0199s0013, Sphfalx0168s0014, Sphfalx0216s0012, Sphfalx0112s0045, Sphfalx0026s0145, Sphfalx0171s0028,
Sphfalx0067s0081, Sphfalx0079s0099, Sphfalx0217s0038, Sphfalx0104s0003, Sphfalx0110s0060, Sphfalx0068s0066, Sphfalx0069s0049, Sphfalx0099s0056, Sphfalx0033s0174, Sphfalx0001s0259, Sphfalx0074s0024, Sphfalx0037s0074, Sphfalx0015s0038, Sphfalx0055s0093, Sphfalx0085s0003, Sphfalx0003s0376, Sphfalx0064s0092, Sphfalx0053s0029, Sphfalx0048s0062, Sphfalx0078s0052, Sphfalx0016s0057, Sphfalx0317s0010, Sphfalx0250s0015, Sphfalx0099s0015, Sphfalx0001s0196,
Sphfalx0038s0046, Sphfalx0067s0016, Sphfalx0212s0031, Sphfalx0020s0172, Sphfalx0067s0017, Sphfalx0057s0123, Sphfalx0006s0309, Sphfalx0000s0543, Sphfalx0084s0011, Sphfalx0049s0015, Sphfalx0038s0133, Sphfalx0036s0051, Sphfalx0040s0140, Sphfalx0326s0006, Sphfalx0002s0380, Sphfalx0210s0002, Sphfalx0002s0080, Sphfalx0153s0025, Sphfalx0119s0059, Sphfalx0012s0189, Sphfalx0107s0041, Sphfalx0192s0039, Sphfalx0000s0294, Sphfalx0028s0083, Sphfalx0028s0051,
Sphfalx0197s0015, Sphfalx0010s0241, Sphfalx0000s0367, Sphfalx0058s0015, Sphfalx0013s0035, Sphfalx0000s0134, Sphfalx0002s0399, Sphfalx0000s0668, Sphfalx0037s0123, Sphfalx0272s0013, Sphfalx0037s0146, Sphfalx0075s0055, Sphfalx0167s0040, Sphfalx0269s0013, Sphfalx0003s0120, Sphfalx0003s0088, Sphfalx0174s0019, Sphfalx0108s0047, Sphfalx0028s0181, Sphfalx0007s0157, Sphfalx0006s0016, Sphfalx0026s0203, Sphfalx0001s0088, Sphfalx0094s0059, Sphfalx0017s0005,
Sphfalx0109s0087, Sphfalx0013s0172, Sphfalx0071s0029, Sphfalx0041s0106, Sphfalx0213s0014, Sphfalx0001s0029, Sphfalx0018s0139, Sphfalx0000s0321, Sphfalx0162s0009, Sphfalx0167s0044, Sphfalx0008s0019, Sphfalx0003s0240, Sphfalx0020s0233, Sphfalx0020s0019, Sphfalx0011s0199, Sphfalx0215s0018, Sphfalx0034s0132, Sphfalx0133s0043, Sphfalx0039s0090, Sphfalx0002s0407, Sphfalx0013s0148, Sphfalx0005s0051, Sphfalx0038s0063, Sphfalx0071s0052, Sphfalx0009s0119,
Sphfalx0001s0403, Sphfalx0029s0160, Sphfalx0006s0182, Sphfalx0381s0001, Sphfalx0116s0003, Sphfalx0072s0074, Sphfalx0213s0028, Sphfalx0065s0131, Sphfalx0033s0130, Sphfalx0179s0021, Sphfalx0085s0025, Sphfalx0083s0080, Sphfalx0203s0012, Sphfalx0029s0073, Sphfalx0050s0106, Sphfalx0006s0126, Sphfalx0068s0093, Sphfalx0005s0382, Sphfalx0120s0021, Sphfalx0218s0019, Sphfalx0103s0047, Sphfalx0092s0025, Sphfalx0002s0227, Sphfalx0013s0236, Sphfalx0018s0201,
Sphfalx0008s0251, Sphfalx0397s0001, Sphfalx0349s0006, Sphfalx0027s0009, Sphfalx0025s0126, Sphfalx0403s0010, Sphfalx0149s0049, Sphfalx0022s0035, Sphfalx0001s0417, Sphfalx0231s0039, Sphfalx0000s0517, Sphfalx0142s0044, Sphfalx0009s0234, Sphfalx0199s0011, Sphfalx0383s0006, Sphfalx0006s0165, Sphfalx0013s0232, Sphfalx0018s0025, Sphfalx0213s0030, Sphfalx0042s0146, Sphfalx0125s0052, Sphfalx0033s0146, Sphfalx0257s0017, Sphfalx0061s0027, Sphfalx0002s0009,
Sphfalx0019s0052, Sphfalx0079s0073, Sphfalx0033s0018, Sphfalx0104s0045, Sphfalx0104s0079, Sphfalx0082s0036, Sphfalx0003s0017, Sphfalx0009s0053, Sphfalx0011s0251, Sphfalx0377s0002, Sphfalx0005s0034, Sphfalx0158s0004, Sphfalx0195s0031, Sphfalx0078s0088, Sphfalx0195s0021, Sphfalx0075s0033, Sphfalx0014s0258, Sphfalx0201s0025, Sphfalx0024s0109, Sphfalx0064s0083, Sphfalx0041s0130, Sphfalx0113s0053, Sphfalx0006s0042, Sphfalx0077s0032, Sphfalx0005s0055,
Sphfalx0044s0049, Sphfalx0121s0038, Sphfalx0001s0142, Sphfalx0013s0263, Sphfalx0179s0039, Sphfalx0118s0056, Sphfalx0094s0015, Sphfalx0097s0095, Sphfalx0039s0158, Sphfalx0007s0068, Sphfalx0075s0021, Sphfalx0029s0006, Sphfalx0100s0047, Sphfalx0082s0086, Sphfalx0176s0028, Sphfalx0017s0159, Sphfalx0050s0048, Sphfalx0228s0028, Sphfalx0189s0025, Sphfalx0026s0105, Sphfalx0040s0067, Sphfalx0218s0016, Sphfalx0002s0300, Sphfalx0131s0003, Sphfalx0006s0151,
Sphfalx0017s0105, Sphfalx0007s0315, Sphfalx0083s0059, Sphfalx0010s0095, Sphfalx0053s0057, Sphfalx0165s0010, Sphfalx0006s0356, Sphfalx0216s0024, Sphfalx0221s0016, Sphfalx0005s0326, Sphfalx0108s0063, Sphfalx0078s0024, Sphfalx0078s0067, Sphfalx0064s0060, Sphfalx0081s0072, Sphfalx0049s0005, Sphfalx0134s0056, Sphfalx0315s0009, Sphfalx0076s0023, Sphfalx0016s0207, Sphfalx0117s0002, Sphfalx0018s0242, Sphfalx0098s0040, Sphfalx0056s0095, Sphfalx0233s0011,
Sphfalx0082s0038, Sphfalx0151s0039, Sphfalx0051s0023, Sphfalx0012s0266, Sphfalx0238s0018, Sphfalx0000s0491, Sphfalx0004s0160, Sphfalx0002s0010, Sphfalx0140s0002, Sphfalx0001s0212, Sphfalx0293s0005, Sphfalx0253s0009, Sphfalx0005s0116, Sphfalx0053s0002, Sphfalx0022s0042, Sphfalx0345s0002, Sphfalx0185s0012, Sphfalx0057s0069, Sphfalx0029s0021, Sphfalx0062s0124, Sphfalx0059s0091, Sphfalx0071s0092, Sphfalx0009s0258, Sphfalx0104s0004, Sphfalx0180s0034,
Sphfalx0052s0043, Sphfalx0129s0020, Sphfalx0004s0271, Sphfalx0015s0251, Sphfalx0026s0083, Sphfalx0209s0006, Sphfalx0006s0037, Sphfalx0226s0018, Sphfalx0002s0350, Sphfalx0002s0061, Sphfalx0213s0019, Sphfalx0006s0045, Sphfalx0020s0134, Sphfalx0048s0056, Sphfalx0229s0023, Sphfalx0090s0002, Sphfalx0100s0040, Sphfalx0112s0043, Sphfalx0104s0019, Sphfalx0221s0025, Sphfalx0001s0267, Sphfalx0205s0022, Sphfalx0333s0007, Sphfalx0238s0041, Sphfalx0016s0110,
Sphfalx0089s0052, Sphfalx0274s0003, Sphfalx0004s0157, Sphfalx0098s0014, Sphfalx0213s0022, Sphfalx0177s0044, Sphfalx0054s0003, Sphfalx0025s0063, Sphfalx0045s0106, Sphfalx0027s0184, Sphfalx0022s0149, Sphfalx0119s0060, Sphfalx0050s0063, Sphfalx0013s0031, Sphfalx0040s0088, Sphfalx0141s0032, Sphfalx0051s0041, Sphfalx0018s0198, Sphfalx0192s0023, Sphfalx0013s0057, Sphfalx0049s0079, Sphfalx0056s0088, Sphfalx0135s0054, Sphfalx0231s0016, Sphfalx0192s0010,
Sphfalx0220s0029, Sphfalx0000s0172, Sphfalx0009s0294, Sphfalx0059s0097, Sphfalx0039s0075, Sphfalx0026s0049, Sphfalx0096s0044, Sphfalx0145s0026, Sphfalx0151s0050, Sphfalx0161s0017, Sphfalx0140s0053, Sphfalx0061s0077, Sphfalx0004s0382, Sphfalx0195s0040, Sphfalx0027s0022, Sphfalx0051s0110, Sphfalx0026s0118, Sphfalx0042s0054, Sphfalx0005s0313, Sphfalx0140s0060, Sphfalx0020s0096, Sphfalx0062s0057, Sphfalx0029s0062, Sphfalx0106s0080, Sphfalx0046s0013,
Sphfalx0143s0031, Sphfalx0006s0355, Sphfalx0067s0086, Sphfalx0116s0071, Sphfalx0037s0149, Sphfalx0082s0011, Sphfalx0124s0023, Sphfalx0062s0104, Sphfalx0001s0059, Sphfalx0112s0025, Sphfalx0259s0006, Sphfalx0092s0041, Sphfalx0125s0069, Sphfalx0259s0013, Sphfalx0115s0006, Sphfalx0006s0057, Sphfalx0076s0070, Sphfalx0011s0164, Sphfalx0014s0249, Sphfalx0027s0074, Sphfalx0152s0034, Sphfalx0059s0033, Sphfalx0143s0037, Sphfalx0028s0038, Sphfalx0283s0018,
Sphfalx0000s0693, Sphfalx0102s0016, Sphfalx0150s0018, Sphfalx0043s0023, Sphfalx0005s0143, Sphfalx0116s0012, Sphfalx0090s0042, Sphfalx0004s0288, Sphfalx0003s0024, Sphfalx0002s0058, Sphfalx0000s0781, Sphfalx0050s0021, Sphfalx0088s0045, Sphfalx0006s0177, Sphfalx0062s0001, Sphfalx0170s0046, Sphfalx0106s0045, Sphfalx0001s0207, Sphfalx0066s0037, Sphfalx0041s0093, Sphfalx0000s0324, Sphfalx0197s0016, Sphfalx0037s0108, Sphfalx0002s0254, Sphfalx0039s0134,
Sphfalx0067s0106, Sphfalx0038s0031, Sphfalx0069s0075, Sphfalx0178s0031, Sphfalx0076s0063, Sphfalx0171s0035, Sphfalx0020s0017, Sphfalx0054s0009, Sphfalx0062s0096, Sphfalx0082s0067, Sphfalx0047s0161, Sphfalx0015s0022, Sphfalx0070s0010, Sphfalx0022s0187, Sphfalx0052s0079, Sphfalx0096s0076, Sphfalx0000s0461, Sphfalx0021s0055, Sphfalx0176s0004, Sphfalx0271s0028, Sphfalx0338s0008, Sphfalx0008s0118, Sphfalx0101s0046, Sphfalx0016s0031, Sphfalx0003s0060,
Sphfalx0004s0331, Sphfalx0242s0023, Sphfalx0196s0008, Sphfalx0017s0086, Sphfalx0101s0013, Sphfalx0088s0086, Sphfalx0008s0050, Sphfalx0064s0096, Sphfalx0327s0002, Sphfalx0244s0020, Sphfalx0040s0016, Sphfalx0060s0082, Sphfalx0495s0001, Sphfalx0001s0226, Sphfalx0030s0112, Sphfalx0242s0020, Sphfalx0009s0024, Sphfalx0074s0074, Sphfalx0158s0024, Sphfalx0005s0031, Sphfalx0017s0165, Sphfalx0157s0003, Sphfalx0016s0236, Sphfalx0045s0098, Sphfalx0026s0003,
Sphfalx0112s0040, Sphfalx0096s0058, Sphfalx0048s0100, Sphfalx0019s0110, Sphfalx0247s0007, Sphfalx0016s0123, Sphfalx0009s0122, Sphfalx0232s0024, Sphfalx0040s0158, Sphfalx0050s0049, Sphfalx0124s0047, Sphfalx0218s0022, Sphfalx0445s0003, Sphfalx0212s0005, Sphfalx0105s0022, Sphfalx0052s0063, Sphfalx0009s0018, Sphfalx0022s0058, Sphfalx0007s0002, Sphfalx0056s0092, Sphfalx0065s0039, Sphfalx0106s0072, Sphfalx0099s0034, Sphfalx0115s0042, Sphfalx0038s0044,
Sphfalx0031s0145, Sphfalx0149s0053, Sphfalx0423s0005, Sphfalx0243s0005, Sphfalx0199s0029, Sphfalx0020s0048, Sphfalx0000s0447, Sphfalx0019s0058, Sphfalx0134s0040
